Organism: Brassica oleracea
Source: PlantRegMap (part 3 of 3)

Genes with the motif in their promoter, continued:
LOC106328436, LOC106328437, LOC106328438, LOC106328445, LOC106328460, LOC106328484, LOC106328492, LOC106328510, LOC106328529, LOC106328530, LOC106328535, LOC106328540, LOC106328543, LOC106328544, LOC106328552, LOC106328563, LOC106328593, LOC106328600, LOC106328623, LOC106328663, LOC106328668, LOC106328676, LOC106328678, LOC106328682, LOC106328693,
LOC106328717, LOC106328750, LOC106328755, LOC106328758, LOC106328761, LOC106328774, LOC106328780, LOC106328786, LOC106328803, LOC106328811, LOC106328825, LOC106328846, LOC106328860, LOC106328886, LOC106328914, LOC106328945, LOC106328963, LOC106328986, LOC106328995, LOC106329000, LOC106329007, LOC106329013, LOC106329015, LOC106329020, LOC106329032,
LOC106329068, LOC106329073, LOC106329080, LOC106329089, LOC106329101, LOC106329157, LOC106329161, LOC106329176, LOC106329180, LOC106329207, LOC106329240, LOC106329243, LOC106329267, LOC106329269, LOC106329283, LOC106329285, LOC106329297, LOC106329315, LOC106329318, LOC106329321, LOC106329325, LOC106329335, LOC106329360, LOC106329365, LOC106329367,
LOC106329381, LOC106329423, LOC106329445, LOC106329448, LOC106329473, LOC106329482, LOC106329483, LOC106329528, LOC106329535, LOC106329551, LOC106329563, LOC106329573, LOC106329575, LOC106329598, LOC106329615, LOC106329630, LOC106329639, LOC106329672, LOC106329676, LOC106329686, LOC106329697, LOC106329698, LOC106329715, LOC106329735, LOC106329737,
LOC106329787, LOC106329789, LOC106329808, LOC106329810, LOC106329853, LOC106329860, LOC106329918, LOC106329926, LOC106329934, LOC106329991, LOC106329994, LOC106330032, LOC106330046, LOC106330047, LOC106330058, LOC106330093, LOC106330102, LOC106330126, LOC106330169, LOC106330188, LOC106330191, LOC106330201, LOC106330203, LOC106330208, LOC106330209,
LOC106330217, LOC106330221, LOC106330259, LOC106330262, LOC106330267, LOC106330283, LOC106330290, LOC106330348, LOC106330386, LOC106330390, LOC106330406, LOC106330444, LOC106330447, LOC106330452, LOC106330461, LOC106330462, LOC106330465, LOC106330475, LOC106330484, LOC106330495, LOC106330505, LOC106330541, LOC106330542, LOC106330543, LOC106330547,
LOC106330557, LOC106330562, LOC106330563, LOC106330565, LOC106330568, LOC106330593, LOC106330614, LOC106330687, LOC106330688, LOC106330692, LOC106330696, LOC106330710, LOC106330718, LOC106330733, LOC106330747, LOC106330773, LOC106330784, LOC106330788, LOC106330795, LOC106330803, LOC106330807, LOC106330840, LOC106330846, LOC106330855, LOC106330856,
LOC106330862, LOC106330865, LOC106330887, LOC106330889, LOC106330896, LOC106330915, LOC106330920, LOC106330924, LOC106330935, LOC106330937, LOC106330946, LOC106330950, LOC106330958, LOC106330960, LOC106330961, LOC106330968, LOC106330974, LOC106330981, LOC106330990, LOC106331029, LOC106331058, LOC106331073, LOC106331082, LOC106331083, LOC106331089,
LOC106331108, LOC106331120, LOC106331122, LOC106331129, LOC106331145, LOC106331152, LOC106331156, LOC106331182, LOC106331214, LOC106331222, LOC106331230, LOC106331237, LOC106331252, LOC106331259, LOC106331264, LOC106331276, LOC106331279, LOC106331288, LOC106331305, LOC106331324, LOC106331345, LOC106331370, LOC106331388, LOC106331401, LOC106331434,
LOC106331487, LOC106331490, LOC106331491, LOC106331492, LOC106331503, LOC106331506, LOC106331508, LOC106331510, LOC106331541, LOC106331569, LOC106331593, LOC106331595, LOC106331596, LOC106331598, LOC106331610, LOC106331621, LOC106331629, LOC106331631, LOC106331639, LOC106331644, LOC106331667, LOC106331674, LOC106331675, LOC106331683, LOC106331686,
LOC106331691, LOC106331699, LOC106331708, LOC106331709, LOC106331714, LOC106331715, LOC106331717, LOC106331735, LOC106331736, LOC106331738, LOC106331743, LOC106331745, LOC106331763, LOC106331769, LOC106331786, LOC106331787, LOC106331789, LOC106331791, LOC106331821, LOC106331833, LOC106331854, LOC106331875, LOC106331879, LOC106331900, LOC106331917,
LOC106331952, LOC106331959, LOC106331965, LOC106331966, LOC106331970, LOC106331983, LOC106331985, LOC106331987, LOC106331989, LOC106332031, LOC106332046, LOC106332091, LOC106332107, LOC106332115, LOC106332117, LOC106332131, LOC106332133, LOC106332140, LOC106332146, LOC106332149, LOC106332173, LOC106332176, LOC106332180, LOC106332185, LOC106332187,
LOC106332200, LOC106332206, LOC106332209, LOC106332232, LOC106332233, LOC106332248, LOC106332250, LOC106332251, LOC106332254, LOC106332285, LOC106332311, LOC106332315, LOC106332321, LOC106332328, LOC106332335, LOC106332345, LOC106332348, LOC106332357, LOC106332360, LOC106332409, LOC106332427, LOC106332433, LOC106332497, LOC106332513, LOC106332560,
LOC106332583, LOC106332590, LOC106332602, LOC106332608, LOC106332643, LOC106332674, LOC106332690, LOC106332700, LOC106332711, LOC106332724, LOC106332744, LOC106332750, LOC106332752, LOC106332755, LOC106332776, LOC106332795, LOC106332812, LOC106332818, LOC106332820, LOC106332834, LOC106332835, LOC106332844, LOC106332852, LOC106332853, LOC106332858,
LOC106332898, LOC106332901, LOC106332920, LOC106332963, LOC106332987, LOC106332990, LOC106333002, LOC106333005, LOC106333045, LOC106333054, LOC106333057, LOC106333067, LOC106333132, LOC106333149, LOC106333157, LOC106333172, LOC106333213, LOC106333247, LOC106333252, LOC106333261, LOC106333271, LOC106333272, LOC106333282, LOC106333337, LOC106333355,
LOC106333358, LOC106333359, LOC106333419, LOC106333454, LOC106333476, LOC106333500, LOC106333502, LOC106333528, LOC106333566, LOC106333609, LOC106333610, LOC106333652, LOC106333670, LOC106333695, LOC106333696, LOC106333716, LOC106333730, LOC106333742, LOC106333744, LOC106333760, LOC106333766, LOC106333769, LOC106333782, LOC106333787, LOC106333795,
LOC106333804, LOC106333809, LOC106333835, LOC106333857, LOC106333863, LOC106333884, LOC106333893, LOC106333902, LOC106333933, LOC106333939, LOC106333941, LOC106333959, LOC106333964, LOC106333983, LOC106333984, LOC106333991, LOC106334014, LOC106334024, LOC106334081, LOC106334090, LOC106334100, LOC106334126, LOC106334138, LOC106334189, LOC106334214,
LOC106334229, LOC106334233, LOC106334249, LOC106334268, LOC106334276, LOC106334295, LOC106334300, LOC106334304, LOC106334309, LOC106334348, LOC106334379, LOC106334406, LOC106334424, LOC106334425, LOC106334430, LOC106334445, LOC106334452, LOC106334453, LOC106334458, LOC106334460, LOC106334476, LOC106334484, LOC106334489, LOC106334491, LOC106334516,
LOC106334519, LOC106334529, LOC106334536, LOC106334540, LOC106334567, LOC106334578, LOC106334597, LOC106334600, LOC106334616, LOC106334624, LOC106334634, LOC106334640, LOC106334655, LOC106334662, LOC106334669, LOC106334675, LOC106334681, LOC106334686, LOC106334691, LOC106334721, LOC106334756, LOC106334780, LOC106334781, LOC106334803, LOC106334841,
LOC106334846, LOC106334850, LOC106334865, LOC106334898, LOC106334910, LOC106334916, LOC106334935, LOC106334948, LOC106334949, LOC106334956, LOC106334965, LOC106334987, LOC106334989, LOC106335033, LOC106335036, LOC106335046, LOC106335053, LOC106335060, LOC106335064, LOC106335067, LOC106335075, LOC106335080, LOC106335083, LOC106335087, LOC106335090,
LOC106335091, LOC106335094, LOC106335114, LOC106335120, LOC106335150, LOC106335163, LOC106335164, LOC106335165, LOC106335172, LOC106335177, LOC106335179, LOC106335184, LOC106335190, LOC106335246, LOC106335247, LOC106335264, LOC106335297, LOC106335298, LOC106335304, LOC106335309, LOC106335331, LOC106335334, LOC106335340, LOC106335347, LOC106335351,
LOC106335365, LOC106335398, LOC106335403, LOC106335423, LOC106335428, LOC106335432, LOC106335450, LOC106335470, LOC106335486, LOC106335487, LOC106335497, LOC106335533, LOC106335535, LOC106335541, LOC106335569, LOC106335577, LOC106335599, LOC106335600, LOC106335608, LOC106335625, LOC106335629, LOC106335635, LOC106335653, LOC106335671, LOC106335672,
LOC106335692, LOC106335723, LOC106335726, LOC106335733, LOC106335760, LOC106335777, LOC106335787, LOC106335795, LOC106335815, LOC106335825, LOC106335826, LOC106335828, LOC106335860, LOC106335866, LOC106335875, LOC106335895, LOC106335923, LOC106335926, LOC106335932, LOC106335936, LOC106335951, LOC106335952, LOC106335960, LOC106336004, LOC106336010,
LOC106336011, LOC106336016, LOC106336023, LOC106336048, LOC106336064, LOC106336075, LOC106336091, LOC106336099, LOC106336129, LOC106336149, LOC106336171, LOC106336172, LOC106336175, LOC106336179, LOC106336219, LOC106336220, LOC106336224, LOC106336232, LOC106336234, LOC106336249, LOC106336251, LOC106336267, LOC106336272, LOC106336277, LOC106336281,
LOC106336302, LOC106336315, LOC106336319, LOC106336338, LOC106336355, LOC106336380, LOC106336395, LOC106336404, LOC106336410, LOC106336418, LOC106336421, LOC106336424, LOC106336459, LOC106336463, LOC106336478, LOC106336484, LOC106336499, LOC106336504, LOC106336506, LOC106336513, LOC106336547, LOC106336548, LOC106336569, LOC106336584, LOC106336592,
LOC106336604, LOC106336606, LOC106336612, LOC106336618, LOC106336636, LOC106336638, LOC106336655, LOC106336656, LOC106336720, LOC106336746, LOC106336758, LOC106336768, LOC106336776, LOC106336791, LOC106336824, LOC106336825, LOC106336838, LOC106336865, LOC106336876, LOC106336877, LOC106336881, LOC106336911, LOC106336913, LOC106336919, LOC106336956,
LOC106336970, LOC106337008, LOC106337067, LOC106337093, LOC106337096, LOC106337097, LOC106337102, LOC106337111, LOC106337139, LOC106337155, LOC106337179, LOC106337192, LOC106337195, LOC106337196, LOC106337253, LOC106337272, LOC106337284, LOC106337287, LOC106337298, LOC106337302, LOC106337307, LOC106337321, LOC106337324, LOC106337354, LOC106337371,
LOC106337375, LOC106337391, LOC106337396, LOC106337409, LOC106337428, LOC106337445, LOC106337447, LOC106337450, LOC106337471, LOC106337477, LOC106337478, LOC106337492, LOC106337503, LOC106337504, LOC106337508, LOC106337527, LOC106337549, LOC106337612, LOC106337613, LOC106337616, LOC106337634, LOC106337638, LOC106337674, LOC106337678, LOC106337680,
LOC106337701, LOC106337717, LOC106337737, LOC106337763, LOC106337790, LOC106337791, LOC106337797, LOC106337807, LOC106337808, LOC106337811, LOC106337822, LOC106337839, LOC106337846, LOC106337850, LOC106337855, LOC106337868, LOC106337877, LOC106337883, LOC106337884, LOC106337891, LOC106337897, LOC106337901, LOC106337911, LOC106337913, LOC106337934,
LOC106337943, LOC106337970, LOC106337979, LOC106337983, LOC106338003, LOC106338014, LOC106338021, LOC106338048, LOC106338089, LOC106338091, LOC106338103, LOC106338109, LOC106338167, LOC106338170, LOC106338171, LOC106338190, LOC106338214, LOC106338222, LOC106338238, LOC106338252, LOC106338254, LOC106338255, LOC106338261, LOC106338271, LOC106338282,
LOC106338293, LOC106338353, LOC106338370, LOC106338395, LOC106338413, LOC106338414, LOC106338415, LOC106338421, LOC106338429, LOC106338437, LOC106338506, LOC106338535, LOC106338539, LOC106338542, LOC106338566, LOC106338570, LOC106338573, LOC106338582, LOC106338595, LOC106338597, LOC106338618, LOC106338619, LOC106338640, LOC106338641, LOC106338644,
LOC106338653, LOC106338670, LOC106338672, LOC106338686, LOC106338709, LOC106338710, LOC106338722, LOC106338724, LOC106338733, LOC106338742, LOC106338746, LOC106338750, LOC106338758, LOC106338768, LOC106338802, LOC106338805, LOC106338812, LOC106338839, LOC106338846, LOC106338851, LOC106338876, LOC106338877, LOC106338884, LOC106338885, LOC106338899,
LOC106338909, LOC106338915, LOC106338971, LOC106338976, LOC106338979, LOC106338987, LOC106339043, LOC106339061, LOC106339066, LOC106339094, LOC106339097, LOC106339105, LOC106339120, LOC106339138, LOC106339162, LOC106339168, LOC106339176, LOC106339177, LOC106339192, LOC106339196, LOC106339197, LOC106339204, LOC106339231, LOC106339232, LOC106339233,
LOC106339243, LOC106339256, LOC106339261, LOC106339284, LOC106339319, LOC106339336, LOC106339337, LOC106339364, LOC106339365, LOC106339370, LOC106339392, LOC106339394, LOC106339408, LOC106339418, LOC106339420, LOC106339448, LOC106339465, LOC106339474, LOC106339518, LOC106339519, LOC106339520, LOC106339521, LOC106339544, LOC106339574, LOC106339579,
LOC106339587, LOC106339640, LOC106339658, LOC106339676, LOC106339692, LOC106339712, LOC106339715, LOC106339717, LOC106339718, LOC106339737, LOC106339787, LOC106339791, LOC106339793, LOC106339810, LOC106339849, LOC106339850, LOC106339855, LOC106339890, LOC106339891, LOC106339912, LOC106339915, LOC106339921, LOC106339932, LOC106339954, LOC106339959,
LOC106339965, LOC106339967, LOC106339979, LOC106339981, LOC106340001, LOC106340047, LOC106340059, LOC106340068, LOC106340080, LOC106340093, LOC106340111, LOC106340150, LOC106340175, LOC106340177, LOC106340198, LOC106340203, LOC106340207, LOC106340298, LOC106340301, LOC106340323, LOC106340366, LOC106340382, LOC106340431, LOC106340464, LOC106340542,
LOC106340543, LOC106340557, LOC106340587, LOC106340634, LOC106340641, LOC106340651, LOC106340652, LOC106340702, LOC106340750, LOC106340753, LOC106340784, LOC106340814, LOC106340831, LOC106340894, LOC106340899, LOC106340936, LOC106340959, LOC106340985, LOC106341031, LOC106341065, LOC106341079, LOC106341093, LOC106341094, LOC106341096, LOC106341098,
LOC106341110, LOC106341131, LOC106341160, LOC106341163, LOC106341171, LOC106341180, LOC106341182, LOC106341183, LOC106341186, LOC106341187, LOC106341201, LOC106341230, LOC106341234, LOC106341237, LOC106341245, LOC106341252, LOC106341255, LOC106341260, LOC106341262, LOC106341266, LOC106341274, LOC106341287, LOC106341323, LOC106341333, LOC106341343,
LOC106341402, LOC106341405, LOC106341454, LOC106341486, LOC106341490, LOC106341494, LOC106341502, LOC106341510, LOC106341543, LOC106341565, LOC106341572, LOC106341589, LOC106341601, LOC106341683, LOC106341691, LOC106341698, LOC106341700, LOC106341723, LOC106341734, LOC106341740, LOC106341763, LOC106341769, LOC106341773, LOC106341783, LOC106341802,
LOC106341823, LOC106341838, LOC106341844, LOC106341861, LOC106341865, LOC106341872, LOC106341874, LOC106341894, LOC106341897, LOC106341898, LOC106341899, LOC106341904, LOC106341915, LOC106341925, LOC106341933, LOC106341934, LOC106341945, LOC106341946, LOC106341960, LOC106341975, LOC106341986, LOC106341994, LOC106342005, LOC106342009, LOC106342015,
LOC106342016, LOC106342029, LOC106342043, LOC106342052, LOC106342068, LOC106342091, LOC106342099, LOC106342101, LOC106342105, LOC106342112, LOC106342132, LOC106342190, LOC106342208, LOC106342209, LOC106342211, LOC106342216, LOC106342225, LOC106342236, LOC106342255, LOC106342266, LOC106342322, LOC106342323, LOC106342359, LOC106342376, LOC106342378,
LOC106342401, LOC106342404, LOC106342407, LOC106342409, LOC106342411, LOC106342412, LOC106342413, LOC106342429, LOC106342434, LOC106342463, LOC106342494, LOC106342498, LOC106342509, LOC106342524, LOC106342531, LOC106342534, LOC106342537, LOC106342546, LOC106342557, LOC106342591, LOC106342594, LOC106342595, LOC106342603, LOC106342604, LOC106342637,
LOC106342648, LOC106342691, LOC106342697, LOC106342720, LOC106342721, LOC106342724, LOC106342731, LOC106342745, LOC106342747, LOC106342751, LOC106342761, LOC106342788, LOC106342791, LOC106342796, LOC106342798, LOC106342824, LOC106342843, LOC106342853, LOC106342884, LOC106342888, LOC106342892, LOC106342971, LOC106342983, LOC106342997, LOC106343002,
LOC106343052, LOC106343061, LOC106343084, LOC106343086, LOC106343098, LOC106343109, LOC106343120, LOC106343136, LOC106343139, LOC106343147, LOC106343164, LOC106343166, LOC106343180, LOC106343182, LOC106343202, LOC106343219, LOC106343247, LOC106343248, LOC106343252, LOC106343259, LOC106343294, LOC106343310, LOC106343316, LOC106343331, LOC106343334,
LOC106343339, LOC106343341, LOC106343368, LOC106343378, LOC106343397, LOC106343398, LOC106343405, LOC106343420, LOC106343421, LOC106343425, LOC106343427, LOC106343464, LOC106343475, LOC106343477, LOC106343485, LOC106343487, LOC106343507, LOC106343509, LOC106343510, LOC106343515, LOC106343518, LOC106343519, LOC106343531, LOC106343553, LOC106343580,
LOC106343588, LOC106343602, LOC106343617, LOC106343642, LOC106343657, LOC106343666, LOC106343686, LOC106343698, LOC106343707, LOC106343711, LOC106343715, LOC106343719, LOC106343725, LOC106343735, LOC106343747, LOC106343761, LOC106343764, LOC106343786, LOC106343815, LOC106343817, LOC106343833, LOC106343837, LOC106343848, LOC106343849, LOC106343858,
LOC106343864, LOC106343865, LOC106343882, LOC106343897, LOC106343902, LOC106343915, LOC106343921, LOC106343937, LOC106343951, LOC106343961, LOC106343969, LOC106343976, LOC106343982, LOC106343990, LOC106343991, LOC106344008, LOC106344015, LOC106344019, LOC106344021, LOC106344026, LOC106344031, LOC106344044, LOC106344068, LOC106344145, LOC106344147,
LOC106344150, LOC106344164, LOC106344187, LOC106344225, LOC106344248, LOC106344266, LOC106344272, LOC106344278, LOC106344280, LOC106344282, LOC106344325, LOC106344333, LOC106344349, LOC106344353, LOC106344376, LOC106344382, LOC106344383, LOC106344393, LOC106344403, LOC106344407, LOC106344443, LOC106344452, LOC106344456, LOC106344482, LOC106344494,
LOC106344497, LOC106344515, LOC106344543, LOC106344556, LOC106344562, LOC106344568, LOC106344570, LOC106344572, LOC106344575, LOC106344583, LOC106344592, LOC106344642, LOC106344644, LOC106344654, LOC106344660, LOC106344662, LOC106344663, LOC106344664, LOC106344671, LOC106344725, LOC106344726, LOC106344756, LOC106344767, LOC106344771, LOC106344774,
LOC106344779, LOC106344780, LOC106344795, LOC106344816, LOC106344817, LOC106344828, LOC106344838, LOC106344850, LOC106344858, LOC106344874, LOC106344878, LOC106344884, LOC106344895, LOC106344928, LOC106344932, LOC106344946, LOC106344967, LOC106344968, LOC106344980, LOC106344997, LOC106344998, LOC106345008, LOC106345011, LOC106345016, LOC106345041,
LOC106345057, LOC106345059, LOC106345072, LOC106345076, LOC106345082, LOC106345097, LOC106345121, orf100b, orf116, TRNAA-AGC, TRNAA-CGC, TRNAA-UGC, TRNAC-GCA, TRNAD-GUC, TRNAE-CUC, TRNAE-UUC, TRNAF-GAA, TRNAG-CCC, TRNAG-GCC, TRNAG-UCC, TRNAH-GUG, TRNAI-UAU, TRNAK-UUU, TRNAL-AAG, TRNAL-CAA,
TRNAL-CAG, TRNAM-CAU, TRNAN-GUU, TRNAP-UGG, TRNAQ-CUG, TRNAQ-UUG, TRNAR-ACG, TRNAR-CCU, TRNAS-AGA, TRNAS-CGA, TRNAS-GCU, TRNAS-UGA, TRNAT-AGU, TRNAT-CGU, TRNAT-UGU, TRNAV-AAC, TRNAV-CAC, TRNAV-UAC, TRNAW-CCA

Regulon: LOC106305621 targets
